Organism: Marchantia polymorpha
Source: MapMan bin assignment (MapMan store resource 538)

Genes assigned to this bin (1):
- mapoly0149s0008

MapMan bin: Photosynthesis > photophosphorylation > chlororespiration > NADH dehydrogenase-like (NDH) complex > subcomplex B > component PnsB4/NDF6
Identifier: 1.1.8.1.3.4
Parent bin: Photosynthesis > photophosphorylation > chlororespiration > NADH dehydrogenase-like (NDH) complex > subcomplex B
